Glycerol degradation via glycerol kinase pathway in Kolteria novifilia

Class: Polyol metabolism. Proteins placed by automatic annotation (unreviewed entries).

Sub-pathway: sn-glycerol 3-phosphate from glycerol
Step 1 of 1: glycerol kinase (EC 2.7.1.30). Genes: glpK_2 (Pan216_53580, A0A518BBV3)
  glycerol + ATP = sn-glycerol 3-phosphate + ADP + H(+) [RHEA:21644]
